Nucleotide Salvage Pathway in Afifella pfennigii DSM 17143
Subsystem of EMBL GEMs Afifella pfennigii DSM 17143, a genome-scale metabolic model of Afifella pfennigii DSM 17143. It holds 75 reactions and 50 genes.
The model file names no subsystems; reactions are grouped by the subsystem or pathway that their identifiers have in BiGG, VMH, KEGG or MetaCyc, so a group may be only a fragment of its pathway.

- AMP + ATP ⇌ 2 ADP in the cytosol. Adenylate kinase (EC 2.7.4.3), encoded by WP_026381017.1.
- AMP + GTP ⇌ ADP + GDP in the cytosol. Adentylate kinase (GTP) (EC 2.7.4.4), encoded by WP_026381017.1.
- ATP → CAMP + Diphosphate in the cytosol. Adenylate cyclase (EC 4.6.1.1), encoded by WP_026381451.1 or WP_051631253.1 or WP_084175090.1 or (WP_051631253.1 and WP_084174966.1).
- CAMP + H2O → AMP + H+ in the cytosol. 3',5'-cyclic-nucleotide phosphodiesterase (EC 3.1.4.53), encoded by WP_051630210.1.
- ATP + H+ + H2O → ITP + Ammonium in the cytosol. ATP amine hydrolysis (spontaneous) (EC 3.5.4.18), spontaneous (no gene).
- AMP + ITP ⇌ ADP + IDP in the cytosol. Adentylate kinase (ITP), encoded by WP_026381017.1.
- H2O + ITP → H+ + IMP + Diphosphate in the cytosol. Nucleoside triphosphate pyrophosphorylase (itp) (EC 3.6.1.8), encoded by WP_051630393.1.
- H2O + IMP → Inosine + Phosphate in the cytosol. 5'-nucleotidase (IMP) (EC 3.1.3.5), encoded by WP_034491225.1.
- Inosine + Phosphate ⇌ Hypoxanthine + Alpha-D-Ribose 1-phosphate in the cytosol. Purine-nucleoside phosphorylase (Inosine) (EC 2.4.2.15), encoded by WP_034491103.1.
- H2O + Hypoxanthine + Nicotinamide adenine dinucleotide → H+ + Nicotinamide adenine dinucleotide - reduced + Xanthine in the cytosol. Hypoxanthine dehydrogenase (EC 1.17.1.4), encoded by WP_026379679.1 or (WP_026379749.1 and WP_084174769.1).
- Phosphate + Xanthosine ⇌ Alpha-D-Ribose 1-phosphate + Xanthine in the cytosol. Purine-nucleoside phosphorylase (Xanthosine) (EC 2.4.2.1), encoded by WP_034491103.1.
- Adenosine + Phosphate ⇌ Adenine + Alpha-D-Ribose 1-phosphate in the cytosol. Purine-nucleoside phosphorylase (Adenosine) (EC 2.4.2.1), encoded by WP_034491103.1.
- Adenine + H+ + H2O → Hypoxanthine + Ammonium in the cytosol. Adenine deaminase (EC 3.5.4.2), encoded by WP_026380681.1.
- Hypoxanthine + 5-Phospho-alpha-D-ribose 1-diphosphate → IMP + Diphosphate in the cytosol. Hypoxanthine phosphoribosyltransferase (Hypoxanthine) (EC 2.4.2.8), encoded by WP_026379689.1 or WP_026379968.1.
- Deoxyinosine + Phosphate ⇌ 2-Deoxy-D-ribose 1-phosphate + Hypoxanthine in the cytosol. Purine-nucleoside phosphorylase (Deoxyinosine) (EC 2.4.2.4), encoded by WP_034491103.1.
- Deoxyuridine + Phosphate ⇌ 2-Deoxy-D-ribose 1-phosphate + Uracil in the cytosol. Deoxyuridine phosphorylase (EC 2.4.2.4), encoded by WP_026379825.1 or WP_034491103.1.
- Deoxyadenosine + Phosphate ⇌ 2-Deoxy-D-ribose 1-phosphate + Adenine in the cytosol. Purine-nucleoside phosphorylase (Deoxyadenosine) (EC 2.4.2.1), encoded by WP_034491103.1.
- Deoxyguanosine + Phosphate ⇌ 2-Deoxy-D-ribose 1-phosphate + Guanine in the cytosol. Purine-nucleoside phosphorylase (Deoxyguanosine) (EC 2.4.2.4), encoded by WP_034491103.1.
- Phosphate + Thymidine ⇌ 2-Deoxy-D-ribose 1-phosphate + Thymine in the cytosol. Thymidine phosphorylase (EC 2.4.2.4), encoded by WP_026379825.1.
- Guanine + H+ + H2O → Ammonium + Xanthine in the cytosol. Guanine deaminase (EC 3.5.4.3), encoded by WP_026379745.1.
- H2O + Nicotinamide adenine dinucleotide + Xanthine → H+ + Nicotinamide adenine dinucleotide - reduced + Urate in the cytosol. Xanthine dehydrogenase (EC 1.17.1.4), encoded by WP_026379679.1 or (WP_026379749.1 and WP_084174769.1).
- 5-Phospho-alpha-D-ribose 1-diphosphate + Xanthine → Diphosphate + Xanthosine 5'-phosphate in the cytosol. Xanthine phosphoribosyltransferase (EC 2.4.2.8), encoded by WP_026379689.1.
- H2O + Xanthosine 5'-phosphate → Phosphate + Xanthosine in the cytosol. 5'-nucleotidase (XMP) (EC 3.1.3.5), encoded by WP_034491225.1.
- Guanine + 5-Phospho-alpha-D-ribose 1-diphosphate → GMP + Diphosphate in the cytosol. Guanine phosphoribosyltransferase (EC 2.4.2.8), encoded by WP_026379689.1 or WP_026379968.1.
- ATP + GMP ⇌ ADP + GDP in the cytosol. Guanylate kinase (GMP:ATP) (EC 2.7.4.8), encoded by WP_051630228.1.
- GMP + H2O → Guanosine + Phosphate in the cytosol. 5'-nucleotidase (GMP) (EC 3.1.3.5), encoded by WP_034491225.1.
- Guanosine + Phosphate ⇌ Guanine + Alpha-D-Ribose 1-phosphate in the cytosol. Purine-nucleoside phosphorylase (Guanosine) (EC 2.4.2.15), encoded by WP_034491103.1.
- Phosphate + Uridine ⇌ Alpha-D-Ribose 1-phosphate + Uracil in the cytosol. Pyrimidine-nucleoside phosphorylase (uracil) (EC 2.4.2.3), no gene assigned.
- 5-Phospho-alpha-D-ribose 1-diphosphate + Uracil → Diphosphate + UMP in the cytosol. Uracil phosphoribosyltransferase (EC 2.4.2.9), encoded by WP_026379822.1.
- H2O + UMP → Phosphate + Uridine in the cytosol. 5'-nucleotidase (UMP) (EC 3.1.3.5), encoded by WP_034491225.1 or WP_051630479.1.
- ATP + UMP ⇌ ADP + UDP in the cytosol. UMP kinase (EC 2.7.4.4), encoded by WP_026380009.1 or WP_026380133.1.
- Adenine + 5-Phospho-alpha-D-ribose 1-diphosphate → AMP + Diphosphate in the cytosol. Adenine phosphoribosyltransferase (EC 2.4.2.8), encoded by WP_026380950.1.
- Cytosine + H+ + H2O → Ammonium + Uracil in the cytosol. Cytosine deaminase (EC 3.5.4.1), encoded by WP_026381339.1 or WP_084175022.1.
- ATP + CMP ⇌ ADP + CDP in the cytosol. Cytidylate kinase (CMP) (EC 2.7.4.25), encoded by WP_026380009.1.
- ATP + CDP ⇌ ADP + CTP in the cytosol. Nucleoside-diphosphate kinase (ATP:CDP) (EC 2.7.4.6), encoded by WP_026378989.1 or WP_026381017.1.
- CTP + H2O → CMP + H+ + Diphosphate in the cytosol. Nucleoside triphosphate pyrophosphorylase (ctp) (EC 3.6.1.8), encoded by WP_026380265.1 or WP_034492418.1 or WP_084175060.1.
- CDP + Reduced thioredoxin → DCDP + H2O + Oxidized thioredoxin in the cytosol. Ribonucleoside-diphosphate reductase (CDP) (EC 1.17.4.1), encoded by WP_026379311.1 or WP_026380515.1 or WP_026380919.1 or (WP_026381733.1 and WP_026381734.1).
- ATP + DCMP ⇌ ADP + DCDP in the cytosol. Cytidylate kinase (dCMP) (EC 2.7.4.25), encoded by WP_026380009.1.
- ATP + DCDP ⇌ ADP + DCTP in the cytosol. Nucleoside-diphosphate kinase (ATP:dCDP) (EC 2.7.4.6), encoded by WP_026378989.1 or WP_026381017.1.
- DCTP + H2O → DCMP + H+ + Diphosphate in the cytosol. Nucleoside triphosphate pyrophosphorylase (dctp) (EC 3.6.1.65), encoded by WP_026380265.1 or WP_034492418.1 or WP_084175060.1.
- Deoxyadenosine + H+ + H2O → Deoxyinosine + Ammonium in the cytosol. Deoxyadenosine deaminase (EC 3.5.4.4), encoded by WP_026379823.1.
- Deoxycytidine + H+ + H2O → Deoxyuridine + Ammonium in the cytosol. Deoxycytidine deaminase (EC 3.5.4.5), encoded by WP_026379827.1.
- 2 GTP → 2 Diphosphate + Cyclic diguanosine monophosphate in the cytosol. Diguanylate cyclase, encoded by WP_026380843.1 or WP_034492346.1 or WP_051630493.1 or WP_051631242.1 or WP_084174985.1 or WP_084175093.1.
- GTP + 2 H2O → GMP + 2 H+ + 2 Phosphate in the cytosol. GTP diphosphohydrolase (EC 3.6.1.5), encoded by WP_051630722.1.
- GTP + H+ + H2O → Ammonium + XTP in the cytosol. GTP amine hydrolysis (spontaneous), spontaneous (no gene).
- H2O + XTP → H+ + Diphosphate + Xanthosine 5'-phosphate in the cytosol. Nucleoside triphosphate pyrophosphorylase (xtp) (EC 3.6.1.66), encoded by WP_051630393.1.
- H2O + 5-Phosphoguanylyl(3->5)guanosine → 2 GMP + H+ in the cytosol. Linear diguanylate phosphodiesterase, no gene assigned.
- ATP + GDP ⇌ ADP + GTP in the cytosol. Nucleoside-diphosphate kinase (ATP:GDP) (EC 2.7.4.6), encoded by WP_026378989.1 or WP_026381017.1.
- ATP + UDP ⇌ ADP + UTP in the cytosol. Nucleoside-diphosphate kinase (ATP:UDP) (EC 2.7.4.6), encoded by WP_026378989.1 or WP_026381017.1.
- H2O + UTP → H+ + Diphosphate + UMP in the cytosol. Nucleoside triphosphate pyrophosphorylase (utp) (EC 3.6.1.8), encoded by WP_026380265.1.
- ATP + H+ + Nicotinate D-ribonucleotide ⇌ Deamino-NAD+ + Diphosphate in the cytosol. Nicotinate-nucleotide adenylyltransferase (EC 2.7.7.18), encoded by WP_051630286.1.
- CMP + H2O → Cytidine + Phosphate in the cytosol. 5'-nucleotidase (CMP) (EC 3.1.3.91), encoded by WP_034491225.1 or WP_051630479.1.
- Cytidine + H+ + H2O → Ammonium + Uridine in the cytosol. Cytidine deaminase (EC 3.5.4.5), encoded by WP_026379827.1.
- AMP + H2O → Adenosine + Phosphate in the cytosol. 5'-nucleotidase (AMP) (EC 3.1.3.5), encoded by WP_034491225.1.
- Adenosine + H+ + H2O → Inosine + Ammonium in the cytosol. Adenosine deaminase (EC 3.5.4.4), encoded by WP_026379823.1.
- Adenosine + ATP → ADP + AMP + H+ in the cytosol. Adenosine kinase (EC 2.7.1.74), encoded by WP_026381017.1.
- GTP + H2O → GMP + H+ + Diphosphate in the cytosol. Nucleoside triphosphate pyrophosphorylase (gtp) (EC 3.6.1.8), encoded by WP_026380265.1 or WP_034492418.1.
- ATP + H2O → AMP + H+ + Diphosphate in the cytosol. Nucleoside triphosphate pyrophosphorylase (atp) (EC 3.6.1.8), encoded by WP_026380265.1.
- ADP + Reduced thioredoxin → DADP + H2O + Oxidized thioredoxin in the cytosol. Ribonucleoside-diphosphate reductase (ADP) (EC 1.17.4.1), encoded by WP_026379311.1 or WP_026380515.1 or WP_026380919.1 or (WP_026381733.1 and WP_026381734.1).
- ATP + DAMP ⇌ ADP + DADP in the cytosol. Deoxyadenylate kinase (EC 2.7.4.3), encoded by WP_026380939.1 or WP_026381017.1.
- ATP + DADP ⇌ ADP + DATP in the cytosol. Nucleoside-diphosphate kinase (ATP:dADP) (EC 2.7.4.6), encoded by WP_026378989.1 or WP_026381017.1.
- DATP + H2O → DAMP + H+ + Diphosphate in the cytosol. Nucleoside triphosphate pyrophosphorylase (datp) (EC 3.6.1.19), encoded by WP_026380265.1.
- GDP + Reduced thioredoxin → DGDP + H2O + Oxidized thioredoxin in the cytosol. Ribonucleoside-diphosphate reductase (GDP) (EC 1.17.4.1), encoded by WP_026379311.1 or WP_026380515.1 or WP_026380919.1 or (WP_026381733.1 and WP_026381734.1).
- ATP + DGMP ⇌ ADP + DGDP in the cytosol. Deoxyguanylate kinase (dGMP:ATP) (EC 2.7.4.8), encoded by WP_051630228.1.
- ATP + DGDP ⇌ ADP + DGTP in the cytosol. Nucleoside-diphosphate kinase (ATP:dGDP) (EC 2.7.4.6), encoded by WP_026378989.1 or WP_026381017.1.
- DGTP + H2O → DGMP + H+ + Diphosphate in the cytosol. Nucleoside triphosphate pyrophosphorylase (dgtp) (EC 3.6.1.19), encoded by WP_026380265.1 or WP_034492418.1.
- DGTP + H2O → Deoxyguanosine + Inorganic triphosphate in the cytosol. Nucleoside triphosphate tripolyhydrolase (EC 3.1.5.1), encoded by WP_034491452.1.
- Reduced thioredoxin + UDP → DUDP + H2O + Oxidized thioredoxin in the cytosol. Ribonucleoside-diphosphate reductase (UDP) (EC 1.17.4.1), encoded by WP_026379311.1 or WP_026380515.1 or WP_026380919.1 or (WP_026381733.1 and WP_026381734.1).
- ATP + DUDP ⇌ ADP + DUTP in the cytosol. Nucleoside-diphosphate kinase (ATP:dUDP) (EC 2.7.4.6), encoded by WP_026378989.1 or WP_026381017.1.
- DUTP + H2O → DUMP + H+ + Diphosphate in the cytosol. DUTP diphosphatase (EC 3.6.1.23), encoded by WP_026379403.1.
- DUMP + 5,10-Methylenetetrahydrofolate → 7,8-Dihydrofolate + DTMP in the cytosol. Thymidylate synthase (EC 2.1.1.45), encoded by WP_026379546.1 or WP_026380440.1.
- ATP + DTMP ⇌ ADP + DTDP in the cytosol. DTMP kinase (EC 2.7.4.9), encoded by WP_026380270.1.
- ATP + DTDP ⇌ ADP + DTTP in the cytosol. Nucleoside-diphosphate kinase (ATP:dTDP) (EC 2.7.4.6), encoded by WP_026378989.1 or WP_026381017.1.
- DTTP + H2O → DTMP + H+ + Diphosphate in the cytosol. Nucleoside triphosphate pyrophosphorylase (dttp) (EC 3.6.1.19), encoded by WP_026380265.1.
- ATP + DUMP ⇌ ADP + DUDP in the cytosol. Uridylate kinase (dUMP) (EC 2.7.4.9), encoded by WP_026380009.1 or WP_026380133.1.